Fatty acid biosynthesis in Helicobacter saguini

Class: Lipid metabolism. Proteins placed by automatic annotation (unreviewed entries).

Member: beta-ketoacyl-[acyl-carrier-protein] synthase III (EC 2.3.1.180). Genes: fabH (LS64_002990, A0A347VPW8)
  malonyl-[ACP] + acetyl-CoA + H(+) = 3-oxobutanoyl-[ACP] + CO2 + CoA [RHEA:12080]
Member: 3-oxoacyl-[acyl-carrier-protein] reductase (EC 1.1.1.100). Genes: fabG (LS64_003855, A0A347VT17)
  a (3R)-hydroxyacyl-[ACP] + NADP(+) = a 3-oxoacyl-[ACP] + NADPH + H(+) [RHEA:17397]
Member: beta-ketoacyl-[acyl-carrier-protein] synthase I (EC 2.3.1.41); beta-ketoacyl-[acyl-carrier-protein] synthase II (EC 2.3.1.179). Genes: LS64_011750 (A0A347VR84)
  a fatty acyl-[ACP] + malonyl-[ACP] + H(+) = a 3-oxoacyl-[ACP] + holo-[ACP] + CO2 [RHEA:22836]
  (9Z)-hexadecenoyl-[ACP] + malonyl-[ACP] + H(+) = 3-oxo-(11Z)-octadecenoyl-[ACP] + holo-[ACP] + CO2 [RHEA:55040]
Other members. Genes: acpP (LS64_011755, A0A347VR85), accB (LS64_010040, A0A347VTA8)
